N-Glycan biosynthesis in Tetrapisispora phaffii
Subsystem of ecModel (Yeast-Species-GEMs, ec_Tetrapisispora_phaffii_GEM), a genome-scale metabolic model of Tetrapisispora phaffii. It holds 3 reactions and 3 genes.

1. beta-1,4 mannosyltransferase, EC 2.4.1.142
   GDP-alpha-D-mannose + N,N'-diacetylchitobiosyldiphosphodolichol -> beta-D-mannosyldiacetylchitobiosyldiphosphodolichol + GDP  (cytoplasm)
   Genes: ALG1 [G8BNF4_TETPH]

2. dolichol kinase, EC 2.7.1.108
   CTP + dolichol -> CDP + dolichyl phosphate + H+  (cytoplasm)
   Genes: SEC59 [G8BXW6_TETPH]

3. dolichyl-phosphate D-mannosyltransferase (No1)
   dolichyl phosphate [cytoplasm] + GDP-alpha-D-mannose [cytoplasm] + 3.9179e-06 prot_G8BY51 [cytoplasm] -> dolichyl D-mannosyl phosphate [endoplasmic reticulum] + GDP [cytoplasm]
   Genes: DPM1 [G8BY51_TETPH]

Genes: ALG1, SEC59, DPM1